Phospholipid biosynthesis in Cenarchaeum symbiosum A

Genome GCA_000200715.1 (Nitrososphaerota); 2 of 8 orthologous groups present.

- Cls, Phosphatidylserine/phosphatidylglycerophosphate/cardiolipin synthase (COG1502; EC 2.7.8.8): CENSYa_1627 (ABK78245.1, 218 aa)
- PgsA, Phosphatidylglycerophosphate synthase (COG0558; EC 2.7.8.5): CENSYa_1381 (ABK78004.1, 190 aa)
Not found in this genome: PlsB (COG2937), PlsC (COG0204), CdsA (COG0575), Psd (COG0688), PgpA (COG1267), PgpB (COG0671)
